Disease: Hypoaldosteronism
Species: Mus musculus
Database: Rat Genome Database disease ontology annotations
Description: A congenital or acquired condition of insufficient production of ALDOSTERONE by the ADRENAL CORTEX leading to diminished aldosterone-mediated synthesis of Na(+)-K(+)-EXCHANGING ATPASE in renal tubular cells. Clinical symptoms include HYPERKALEMIA, sodium-wasting, HYPOTENSION, and sometimes metabolic ACIDOSIS.
Identifier: DOID:9005658
Synonyms: Hyporeninemic Hypoaldosteronism; Type IV Renal Tubular Acidosis
Parent terms: is a Adrenal Insufficiency
Child terms with annotated genes: corticosterone methyloxidase deficiency 1 (2); CORTICOSTERONE METHYLOXIDASE TYPE II DEFICIENCY (1)
Evidence codes: ISO sequence orthology

Genes annotated directly (2):
- Cyp11b2 (cytochrome P450, family 11, subfamily b, polypeptide 2): ISO from CTD PMID:11238478; ISO PMID:1594605
- Rhcg (Rh family C glycoprotein): treatment, ISO PMID:21415155

Further genes annotated to more specific terms (1):
Elac2
